L-asparagine degradation I

Organism: Nelumbo nucifera
Source: SacredlotusCyc enzyme list, placed on PMN pathways by enzyme name (computationally predicted pathway/genome database)

Identifier: ASPARAGINE-DEG1-PWY
Pathway class: L-asparagine Degradation
Evidence in the reference record: experimental

Summary (from the reference record of this pathway):
Asparagine is the first amino acid discovered in plants. It is the major nitrogen transport and storage compound. In plants, asparagine is further metabolized in two routes, via asparaginase (see asparagine degradation I) or asparagine aminotransferase (see asparagine degradation II). Studies in pea suggested that the predominant route differs in different tissues. The asparaginase pathway predominates in seeds, whereas the aminotransferase pathway predominates in leaves. In the asparaginase pathway, as depicted here, asparagine is deaminated to release aspartate and ammonia. The liberated ammonia is reassimilated and utilized in synthesis of all nitrogen-containing-compounds of the cell and in particular the amino acids. In plants, there is no evidence that the other product aspartate is further metabolized to phosphoenolpyruvate as depicted in the MetaCyc human pathway (asparagine degradation I).

Reactions in order:
1. L-asparagine + H2O => L-aspartate + ammonium (EC 3.5.1.38, 3.5.1.1; ASPARAGHYD-RXN; location: periplasm (sensu Gram-negative Bacteria), cytosol)
   enzyme: L-asparaginase, encoded by LOC104598446
   enzyme: asparaginase, encoded by LOC104601345, LOC104601932, LOC104588131, LOC104603451, LOC104589516, LOC104607126, LOC104597484, LOC104597874

Genes (9): LOC104598446, LOC104601345, LOC104601932, LOC104588131, LOC104603451, LOC104589516, LOC104607126, LOC104597484, LOC104597874
